Lysine biosynthesis - Thermoanaerobacter italicus
KEGG pathway tit00300
Organism: Thermoanaerobacter italicus (Prokaryotes > Bacteria > Clostridia > Thermoanaerobacter)
Projected from a reference pathway through KEGG orthologs, so not all of it need apply to this organism.
Class: Metabolism > Amino acid metabolism

Lysine biosynthesis, succinyl-DAP pathway, aspartate => lysine (module M00016, partly present):
Step 1: L-Aspartate => 4-Phospho-L-aspartate. ATP + L-Aspartate <=> ADP + 4-Phospho-L-aspartate (R00480, EC 2.7.2.4). Catalysed by aspartate kinase: Thit_1175.
Step 2: 4-Phospho-L-aspartate => L-Aspartate 4-semialdehyde. L-Aspartate 4-semialdehyde + Orthophosphate + NADP+ <=> 4-Phospho-L-aspartate + NADPH + H+ (R02291, EC 1.2.1.11). Catalysed by aspartate-semialdehyde dehydrogenase: Thit_0778.
Step 3: L-Aspartate 4-semialdehyde => (2S,4S)-4-Hydroxy-2,3,4,5-tetrahydrodipicolinate. L-Aspartate 4-semialdehyde + Pyruvate <=> (2S,4S)-4-Hydroxy-2,3,4,5-tetrahydrodipicolinate + H2O (R10147, EC 4.3.3.7). Catalysed by 4-hydroxy-tetrahydrodipicolinate synthase: Thit_0777.
Step 4: (2S,4S)-4-Hydroxy-2,3,4,5-tetrahydrodipicolinate => 2,3,4,5-Tetrahydrodipicolinate. 2,3,4,5-Tetrahydrodipicolinate + NAD+ + H2O <=> (2S,4S)-4-Hydroxy-2,3,4,5-tetrahydrodipicolinate + NADH + H+ (R04198, EC 1.17.1.8). Catalysed by 4-hydroxy-tetrahydrodipicolinate reductase: Thit_0776. Alternatively: 2,3,4,5-Tetrahydrodipicolinate + NADP+ + H2O <=> (2S,4S)-4-Hydroxy-2,3,4,5-tetrahydrodipicolinate + NADPH + H+ (R04199, EC 1.17.1.8). Catalysed by 4-hydroxy-tetrahydrodipicolinate reductase: Thit_0776.
Step 5: 2,3,4,5-Tetrahydrodipicolinate => N-Succinyl-2-L-amino-6-oxoheptanedioate. Reaction R04365. No gene is listed for this step.
Step 6: N-Succinyl-2-L-amino-6-oxoheptanedioate <=> N-Succinyl-LL-2,6-diaminoheptanedioate. N-Succinyl-LL-2,6-diaminoheptanedioate + 2-Oxoglutarate <=> N-Succinyl-2-L-amino-6-oxoheptanedioate + L-Glutamate (R04475, EC 2.6.1.17). Catalysed by acetylornithine/N-succinyldiaminopimelate aminotransferase: Thit_2169.
Step 7: N-Succinyl-LL-2,6-diaminoheptanedioate => LL-2,6-Diaminoheptanedioate. N-Succinyl-LL-2,6-diaminoheptanedioate + H2O <=> Succinate + LL-2,6-Diaminoheptanedioate (R02734, EC 3.5.1.18). Catalysed by succinyl-diaminopimelate desuccinylase: Thit_1540.
Step 8: LL-2,6-Diaminoheptanedioate <=> meso-2,6-Diaminoheptanedioate (R02735, EC 5.1.1.7). Catalysed by diaminopimelate epimerase: Thit_1321.
Step 9: meso-2,6-Diaminoheptanedioate => L-Lysine. meso-2,6-Diaminoheptanedioate <=> L-Lysine + CO2 (R00451, EC 4.1.1.20). Catalysed by diaminopimelate decarboxylase: Thit_1782.

Further reactions:
- meso-2,6-Diaminoheptanedioate => UDP-N-acetylmuramoyl-L-alanyl-gamma-D-glutamyl-meso-2,6-diaminopimelate. ATP + UDP-N-acetylmuramoyl-L-alanyl-D-glutamate + meso-2,6-Diaminoheptanedioate <=> ADP + Orthophosphate + UDP-N-acetylmuramoyl-L-alanyl-gamma-D-glutamyl-meso-2,6-diaminopimelate (R02788, EC 6.3.2.13). Catalysed by UDP-N-acetylmuramoyl-L-alanyl-D-glutamate--2,6-diaminopimelate ligase: Thit_1487.
- UDP-N-acetylmuramoyl-L-alanyl-gamma-D-glutamyl-meso-2,6-diaminopimelate => UDP-N-acetylmuramoyl-L-alanyl-D-glutamyl-6-carboxy-L-lysyl-D-alanyl-D-alanine. ATP + UDP-N-acetylmuramoyl-L-alanyl-gamma-D-glutamyl-meso-2,6-diaminopimelate + D-Alanyl-D-alanine <=> ADP + Orthophosphate + UDP-N-acetylmuramoyl-L-alanyl-D-glutamyl-6-carboxy-L-lysyl-D-alanyl-D-alanine (R04617, EC 6.3.2.10). Catalysed by UDP-N-acetylmuramoyl-tripeptide--D-alanyl-D-alanine ligase: Thit_1486.
- L-Homoserine <=> L-Aspartate 4-semialdehyde. L-Homoserine + NAD+ <=> L-Aspartate 4-semialdehyde + NADH + H+ (R01773, EC 1.1.1.3). Catalysed by homoserine dehydrogenase: Thit_1836, Thit_2272.
- L-Homoserine <=> L-Aspartate 4-semialdehyde. L-Homoserine + NADP+ <=> L-Aspartate 4-semialdehyde + NADPH + H+ (R01775, EC 1.1.1.3). Catalysed by homoserine dehydrogenase: Thit_1836, Thit_2272.
